A KEGG organism pathway
Organism: Halopseudomonas sp. SMJS2 (Prokaryotes > Bacteria > other Gammaproteobacteria > Halopseudomonas)
The steps and any description are KEGG's general ones. This genome's genes are matched to them by orthology.

## Reactions
2-Fluorobenzoate => 2-Fluorocyclohexadiene-cis,cis-1,2-diol-1-carboxylate. 2-Fluorobenzoate + NADH + H+ + Oxygen <=> 2-Fluorocyclohexadiene-cis,cis-1,2-diol-1-carboxylate + NAD+ (R08100, EC 1.14.12.10). Catalysed by benzoate/toluate 1,2-dioxygenase subunit alpha: QAO71_14890; benzoate/toluate 1,2-dioxygenase subunit beta: benB (QAO71_14885).
2-Fluorobenzoate => 6-Fluorocyclohexadiene-cis,cis-1,2-diol-1-carboxylate. 2-Fluorobenzoate + NADH + H+ + Oxygen <=> 6-Fluorocyclohexadiene-cis,cis-1,2-diol-1-carboxylate + NAD+ (R08101, EC 1.14.12.10). Catalysed by benzoate/toluate 1,2-dioxygenase subunit alpha: QAO71_14890; benzoate/toluate 1,2-dioxygenase subunit beta: benB.
3-Fluorocatechol => 2-Fluoro-cis,cis-muconate. 3-Fluorocatechol + Oxygen <=> 2-Fluoro-cis,cis-muconate (R08114, EC 1.13.11.1). Catalysed by catechol 1,2-dioxygenase: catA (QAO71_14895).
4-Fluorocatechol => 3-Fluoro-cis,cis-muconate. 4-Fluorocatechol + Oxygen <=> 3-Fluoro-cis,cis-muconate (R08115, EC 1.13.11.1). Catalysed by catechol 1,2-dioxygenase: catA.
3-Fluoro-cis,cis-muconate <=> 4-Fluoromuconolactone (R08116, EC 5.5.1.1). Catalysed by muconate cycloisomerase: QAO71_14905.
3-Fluorobenzoate => 3-Fluorocyclohexadiene-cis,cis-1,2-diol-1-carboxylate. 3-Fluorobenzoate + NADH + Oxygen + H+ <=> 3-Fluorocyclohexadiene-cis,cis-1,2-diol-1-carboxylate + NAD+ (R08108, EC 1.14.12.10). Catalysed by benzoate/toluate 1,2-dioxygenase subunit alpha: QAO71_14890; benzoate/toluate 1,2-dioxygenase subunit beta: benB.
3-Fluorocyclohexadiene-cis,cis-1,2-diol-1-carboxylate => 3-Fluorocatechol. 3-Fluorocyclohexadiene-cis,cis-1,2-diol-1-carboxylate + NAD+ <=> 3-Fluorocatechol + NADH + CO2 + H+ (R08111, EC 1.3.1.25). Catalysed by dihydroxycyclohexadiene carboxylate dehydrogenase: benD (QAO71_14875).
3-Fluorobenzoate => 5-Fluorocyclohexadiene-cis,cis-1,2-diol-1-carboxylate. 3-Fluorobenzoate + NADH + H+ + Oxygen <=> 5-Fluorocyclohexadiene-cis,cis-1,2-diol-1-carboxylate + NAD+ (R08109, EC 1.14.12.10). Catalysed by benzoate/toluate 1,2-dioxygenase subunit alpha: QAO71_14890; benzoate/toluate 1,2-dioxygenase subunit beta: benB.
5-Fluorocyclohexadiene-cis,cis-1,2-diol-1-carboxylate => 4-Fluorocatechol. 5-Fluorocyclohexadiene-cis,cis-1,2-diol-1-carboxylate + NAD+ <=> 4-Fluorocatechol + NADH + CO2 + H+ (R08112, EC 1.3.1.25). Catalysed by dihydroxycyclohexadiene carboxylate dehydrogenase: benD.
4-Fluorobenzoate => 4-Fluorocyclohexadiene-cis,cis-1,2-diol-1-carboxylate. 4-Fluorobenzoate + NADH + H+ + Oxygen <=> 4-Fluorocyclohexadiene-cis,cis-1,2-diol-1-carboxylate + NAD+ (R08110, EC 1.14.12.10). Catalysed by benzoate/toluate 1,2-dioxygenase subunit alpha: QAO71_14890; benzoate/toluate 1,2-dioxygenase subunit beta: benB.
4-Fluorocyclohexadiene-cis,cis-1,2-diol-1-carboxylate => 4-Fluorocatechol. 4-Fluorocyclohexadiene-cis,cis-1,2-diol-1-carboxylate + NAD+ <=> 4-Fluorocatechol + NADH + CO2 + H+ (R08113, EC 1.3.1.25). Catalysed by dihydroxycyclohexadiene carboxylate dehydrogenase: benD.

This pathway is Fluorobenzoate degradation - Halopseudomonas sp. SMJS2.
KEGG pathway hasm00364
Class: Metabolism > Xenobiotics biodegradation and metabolism
